# Sulfur metabolism - Anaerostipes rhamnosivorans
KEGG pathway arf00920
Organism: Anaerostipes rhamnosivorans (Prokaryotes > Bacteria > Clostridia > Anaerostipes)
The steps and any description are KEGG's general ones. This genome's genes are matched to them by orthology.
Class: Metabolism > Energy metabolism

Cysteine biosynthesis, serine => cysteine (module M00021, complete in this genome)
(1) L-Serine => O-Acetyl-L-serine. L-Serine + Acetyl-CoA <=> O-Acetyl-L-serine + CoA (R00586, EC 2.3.1.30). Catalysed by serine O-acetyltransferase: AR1Y2_2385.
(2) O-Acetyl-L-serine + Hydrogen sulfide => L-Cysteine. O-Acetyl-L-serine + Hydrogen sulfide <=> L-Cysteine + Acetate (R00897, EC 2.5.1.47). Catalysed by cysteine synthase: AR1Y2_1435.

Further reactions
Sulfite <=> Hydrogen sulfide. Hydrogen sulfide + 3 NADP+ + 3 H2O <=> Sulfite + 3 NADPH + 3 H+ (R00858, EC 1.8.1.2). Catalysed by anaerobic sulfite reductase subunit C: AR1Y2_1506.
Sulfite <=> Hydrogen sulfide. Hydrogen sulfide + 6 Oxidized ferredoxin + 3 H2O <=> Sulfite + 6 Reduced ferredoxin + 6 H+ (R00859, EC 1.8.7.1). Catalysed by sulfite reductase (ferredoxin): AR1Y2_1566.
3'-Phosphoadenylyl sulfate => Adenylyl sulfate. 3'-Phosphoadenylyl sulfate + H2O <=> Adenylyl sulfate + Orthophosphate (R00508, EC 3.1.3.7). Catalysed by bifunctional oligoribonuclease and PAP phosphatase NrnA: AR1Y2_1789.
Sulfite <=> Hydrogen sulfide. Sulfite + 3 NADH + 3 H+ <=> Hydrogen sulfide + 3 NAD+ + 3 H2O (R10146). Catalysed by anaerobic sulfite reductase subunit C: AR1Y2_1506.
L-Homoserine => O-Succinyl-L-homoserine. Succinyl-CoA + L-Homoserine <=> CoA + O-Succinyl-L-homoserine (R01777, EC 2.3.1.46). Catalysed by homoserine O-succinyltransferase/O-acetyltransferase: AR1Y2_0947.

Modules complete in this genome
Cysteine biosynthesis, serine => cysteine (M00021)
